# Cell cycle organisation > mitosis and meiosis > meiotic recombination > DNA strand exchange > RPA presynaptic filament assembly factor complex

Organism: Ceratophyllum demersum
Source: MapMan bin assignment (PLAZA 5.0)

Cell cycle organisation > mitosis and meiosis > meiotic recombination > DNA strand exchange > RPA presynaptic filament assembly factor complex > component RPA1 (4):
CDE01G0675 CDE06G1892 CDE11G0897 CDE12G0883

Cell cycle organisation > mitosis and meiosis > meiotic recombination > DNA strand exchange > RPA presynaptic filament assembly factor complex > component RPA2 (4):
- CDE10G0012
- CDE10G0899
- CDE10G0114
- CDE10G0351

Cell cycle organisation > mitosis and meiosis > meiotic recombination > DNA strand exchange > RPA presynaptic filament assembly factor complex > component RPA3 (1):
CDE08G1222

Identifier: 13.3.5.4.4
Parent bin: Cell cycle organisation > mitosis and meiosis > meiotic recombination > DNA strand exchange
Child terms with annotated genes: Cell cycle organisation > mitosis and meiosis > meiotic recombination > DNA strand exchange > RPA presynaptic filament assembly factor complex > component RPA1 (4); Cell cycle organisation > mitosis and meiosis > meiotic recombination > DNA strand exchange > RPA presynaptic filament assembly factor complex > component RPA2 (4); Cell cycle organisation > mitosis and meiosis > meiotic recombination > DNA strand exchange > RPA presynaptic filament assembly factor complex > component RPA3 (1)
